Reactive oxygen species (ROS) homeostasis

Organism: Oryza sativa aus subgroup
Source: Plant Reactome R-OKA-9607141

Inferred computationally, by protein orthology, from the curated rice pathway; names of forms and residue numbers follow that pathway's proteins.

Parent pathway: Detoxification; Root angle formation: elongation and curvature response
Sub-pathways:
- Generation of superoxide radicals
- Removal of superoxide radicals

Genes (sub-pathways included) (2): Os03t0219200-01, Os06t0143000-01
Oryza sativa Japonica Group genes: RBOHE, RBOHF